Methylglyoxal degradation in Oryza glaberrima

Class: Secondary metabolite metabolism. Proteins placed by automatic annotation (unreviewed entries).

Sub-pathway: (R)-lactate from methylglyoxal
Step 1 of 2: lactoylglutathione lyase (EC 4.4.1.5). Genes: ORGLA02G0110000 (I1NZE4), LOC127773841 (I1PTJ0), LOC127773868 (I1PU54), ORGLA08G0045700 (I1QGA6)
  (R)-S-lactoylglutathione = methylglyoxal + glutathione [RHEA:19069]
